One subsystem of Path2Models BMID000000141419, a genome-scale metabolic model of Plasmodium yoelii yoelii 17XNL: 2 reactions and 3 genes.
The model assigns no subsystems; reactions are grouped by the KEGG pathway of their KEGG reaction, so a group may be only a fragment of its pathway. Arrows are two-way because the pipeline did not curate directions.

1. R05916_c, EC 2.4.1.198
   UDP + MNXM9315 <=> UDP-N-acetyl-alpha-D-glucosamine(2-) + a 1-phosphatidyl-1D-myo-inositol  (intracellular)
   Genes: PY03381 or PY03143

2. R05919_c
   Dolichyl phosphate + MNXM9293 <=> Dolichyl phosphate D-mannose + MNXM9282  (intracellular)
   Genes: PY02427

Genes: PY03381, PY03143, PY02427

Subsystem: Glycosylphosphatidylinositol(GPI)-anchor biosynthesis